Quorum sensing - Thiocapsa sp. M50B4
KEGG pathway thim02024
Organism: Thiocapsa sp. M50B4 (Prokaryotes > Bacteria > other Gammaproteobacteria > Thiocapsa)
The steps and any description are KEGG's general ones. This genome's genes are matched to them by orthology.
Class: Cellular Processes > Cellular community - prokaryotes

Quorum sensing (QS) is a regulatory system that allows bacteria to share information about cell density and adjust gene expression accordingly. All QS bacteria produce and release chemical signal molecules called autoinducers (AIs) that increase in concentration as a function of cell density. The most commonly studied AIs belong to one of the following three categories: acylated homoserine lactones, also referred to as AI-1, used by Gram-negative bacteria; peptide signals, used by Gram-positive bacteria; and AI-2, used by both Gram-negative and Gram-positive bacteria. QS can be divided into at least 4 steps: production of AIs by the bacterial cell; release of AIs, either actively or passively, into the surrounding environment; recognition of AIs by specific receptors; and leading to changes in gene regulation once they exceed a threshold concentration. The processes controlled by QS include virulence, competence, conjugation, antibiotic production, motility, sporulation, and biofilm formation.

Interactions and regulation (reference wiring, genes placed by orthology)
Key: -> activation, -| inhibition, => induced expression, =| repressed expression, --- binding, -+- dissociation, ..> indirect effect, -/- lost interaction, ... state change.
KFB96_23335 [glrK] -> KFB96_23345 [glrR] (phosphorylation)
crp => KFB96_23245 [zur]

Genes
hfq (KFB96_02240): RNA chaperone Hfq [K03666]
KFB96_15710: anthranilate synthase component I [K01657; EC 4.1.3.27]
KFB96_15690: aminodeoxychorismate/anthranilate synthase component II [K01658; EC 4.1.3.27]
KFB96_01200: 3-deoxy-7-phosphoheptulonate synthase [K01626; EC 2.5.1.54]
KFB96_14880: 3-deoxy-7-phosphoheptulonate synthase [K01626; EC 2.5.1.54]
KFB96_22300: 3-deoxy-7-phosphoheptulonate synthase class II [K01626; EC 2.5.1.54]
KFB96_23335: HAMP domain-containing histidine kinase [K07711; EC 2.7.13.3]
KFB96_23345: sigma 54-interacting transcriptional regulator [K07715]
KFB96_02755: flagellar transcriptional regulator FlhD [K02403]
KFB96_02750: flagellar transcriptional regulator FlhC [K02402]
KFB96_03030: flagellar transcriptional regulator FlhC [K02402]
KFB96_23715: glutamate decarboxylase [K01580; EC 4.1.1.15]
KFB96_06580: AMP-binding protein [K01897; EC 6.2.1.3]
KFB96_09385: long-chain fatty acid--CoA ligase [K01897; EC 6.2.1.3]
KFB96_16425: long-chain fatty acid--CoA ligase [K01897; EC 6.2.1.3]
crp (KFB96_15675): cAMP-activated global transcriptional regulator CRP [K10914]
KFB96_23245: transcriptional repressor [K09823]
ribD (KFB96_01830): bifunctional diaminohydroxyphosphoribosylaminopyrimidine deaminase/5-amino-6-(5-phosphoribosylamino)uracil reductase RibD [K11752; EC 3.5.4.26, 1.1.1.193]
KFB96_08435: RibD family protein [K11752; EC 3.5.4.26, 1.1.1.193]
KFB96_23570: ABC transporter substrate-binding protein [K02035]
KFB96_23575: ABC transporter permease [K02033]
KFB96_23580: ABC transporter permease [K02034]
KFB96_23585: ABC transporter ATP-binding protein [K02031, K02032]
yidC (KFB96_16905): membrane protein insertase YidC [K03217]
secE (KFB96_09870): preprotein translocase subunit SecE [K03073]
secG (KFB96_25075): preprotein translocase subunit SecG [K03075]
secY (KFB96_09705): preprotein translocase subunit SecY [K03076]
yajC (KFB96_20770): preprotein translocase subunit YajC [K03210]
secA (KFB96_13650): preprotein translocase subunit SecA [K03070; EC 7.4.2.8]
ftsY (KFB96_17010): signal recognition particle-docking protein FtsY [K03110]
secB (KFB96_16795): protein-export chaperone SecB [K03071]
ffh (KFB96_26130): signal recognition particle protein [K03106; EC 3.6.5.4]
KFB96_07675: hypothetical protein [K20276]

Compounds on the reference map, across all species
Oxygen; Orthophosphate; Sulfate; Succinate semialdehyde; 4-Aminobutanoate; L-Noradrenaline; L-Adrenaline; L-Fucose; N-Butyryl-L-homoserine lactone; N-(3-Oxooctanoyl)homoserine lactone; N-Heptanoylhomoserine lactone; N-(3-Hydroxy-7-cis-tetradecenoyl)homoserine lactone; 2-Heptyl-3-hydroxy-quinolone; AI-2; 3',5'-Cyclic diGMP; CAI-1; N-Acyl-L-homoserine lactone; cis-11-Methyl-2-dodecenoic acid; 2-Heptyl-4(1H)-quinolone; N-(4-Coumaroyl)-L-homoserine lactone; (4S)-4-Hydroxy-5-phosphooxypentane-2,3-dione; N-(3-Hydroxybutanoyl)-L-homoserine lactone; N-Hexanoyl-L-homoserine lactone; N-(3-Oxohexanoyl)-L-homoserine lactone; N-Octanoyl-L-homoserine lactone; N-3-Hydroxyoctanoyl-L-homoserine lactone; N-3-Oxo-dodecanoyl-L-homoserine lactone; cis-2-Dodecenoic acid; AIP-1; CSP; CSP; Blp; SHP2; SHP3; cCF10; iCF10; cAD1; iAD1; ComX pheromone; PhrA pentapeptide; PhrC pentapeptide; PhrE pentapeptide; PhrF pentapeptide; PhrG pentapeptide; PhrH pentapeptide; PhrK pentapeptide; NprX peptide; PapR peptide; AIP-2; AIP-3; AIP-4; AgrD peptide; AgrD1 peptide; GBAP; R-THMF

Related pathways
Flagellar assembly
